EMBL GEMs Mycoplasma buteonis ATCC 51371: Nucleotide Salvage Pathway
Organism: Mycoplasma buteonis ATCC 51371
44 reactions and 17 genes.
The model file names no subsystems; reactions are grouped by the subsystem or pathway that their identifiers have in BiGG, VMH, KEGG or MetaCyc, so a group may be only a fragment of its pathway.

1. Adenosine deaminase, EC 3.5.4.4
   Adenosine + H+ + H2O → Inosine + Ammonium  (cytosol)
   Genes: WP_036452273.1

2. Purine-nucleoside phosphorylase (Inosine), EC 2.4.2.15
   Inosine + Phosphate ⇌ Hypoxanthine + Alpha-D-Ribose 1-phosphate  (cytosol)
   Genes: WP_036451680.1

3. Hypoxanthine phosphoribosyltransferase (Hypoxanthine), EC 2.4.2.8
   Hypoxanthine + 5-Phospho-alpha-D-ribose 1-diphosphate → IMP + Diphosphate  (cytosol)
   Genes: WP_036452935.1

4. 5'-nucleotidase (IMP), EC 3.1.3.5
   H2O + IMP → Inosine + Phosphate  (cytosol)

5. Purine-nucleoside phosphorylase (Deoxyinosine), EC 2.4.2.4
   Deoxyinosine + Phosphate ⇌ 2-Deoxy-D-ribose 1-phosphate + Hypoxanthine  (cytosol)
   Genes: WP_036451680.1

6. Deoxyuridine phosphorylase, EC 2.4.2.4
   Deoxyuridine + Phosphate ⇌ 2-Deoxy-D-ribose 1-phosphate + Uracil  (cytosol)
   Genes: WP_036451680.1 or WP_036451683.1

7. Purine-nucleoside phosphorylase (Deoxyadenosine), EC 2.4.2.1
   Deoxyadenosine + Phosphate ⇌ 2-Deoxy-D-ribose 1-phosphate + Adenine  (cytosol)
   Genes: WP_036451680.1

8. Purine-nucleoside phosphorylase (Deoxyguanosine), EC 2.4.2.4
   Deoxyguanosine + Phosphate ⇌ 2-Deoxy-D-ribose 1-phosphate + Guanine  (cytosol)
   Genes: WP_036451680.1

9. Thymidine phosphorylase, EC 2.4.2.4
   Phosphate + Thymidine ⇌ 2-Deoxy-D-ribose 1-phosphate + Thymine  (cytosol)
   Genes: WP_036451683.1

10. Guanine phosphoribosyltransferase, EC 2.4.2.8
   Guanine + 5-Phospho-alpha-D-ribose 1-diphosphate → GMP + Diphosphate  (cytosol)
   Genes: WP_036451734.1 or WP_036452935.1

11. Guanylate kinase (GMP:ATP), EC 2.7.4.8
   ATP + GMP ⇌ ADP + GDP  (cytosol)
   Genes: WP_036453085.1

12. Purine-nucleoside phosphorylase (Guanosine), EC 2.4.2.15
   Guanosine + Phosphate ⇌ Guanine + Alpha-D-Ribose 1-phosphate  (cytosol)
   Genes: WP_036451680.1

13. Purine-nucleoside phosphorylase (Adenosine), EC 2.4.2.1
   Adenosine + Phosphate ⇌ Adenine + Alpha-D-Ribose 1-phosphate  (cytosol)
   Genes: WP_036451680.1

14. Adenine phosphoribosyltransferase, EC 2.4.2.8
   Adenine + 5-Phospho-alpha-D-ribose 1-diphosphate → AMP + Diphosphate  (cytosol)
   Genes: WP_036451734.1

15. Purine-nucleoside phosphorylase (Xanthosine), EC 2.4.2.1
   Phosphate + Xanthosine ⇌ Alpha-D-Ribose 1-phosphate + Xanthine  (cytosol)
   Genes: WP_036451680.1

16. Pyrimidine-nucleoside phosphorylase (uracil), EC 2.4.2.3
   Phosphate + Uridine ⇌ Alpha-D-Ribose 1-phosphate + Uracil  (cytosol)
   Genes: WP_036451683.1

17. Uracil phosphoribosyltransferase, EC 2.4.2.9
   5-Phospho-alpha-D-ribose 1-diphosphate + Uracil → Diphosphate + UMP  (cytosol)
   Genes: WP_036451887.1

18. UMP kinase, EC 2.7.4.4
   ATP + UMP ⇌ ADP + UDP  (cytosol)
   Genes: WP_036452101.1 or WP_036452509.1

19. Adenylate kinase, EC 2.7.4.3
   AMP + ATP ⇌ 2 ADP  (cytosol)
   Genes: WP_036452870.1

20. Adentylate kinase (ITP)
   AMP + ITP ⇌ ADP + IDP  (cytosol)

21. Adenosine kinase, EC 2.7.1.74
   Adenosine + ATP → ADP + AMP + H+  (cytosol)
   Genes: WP_036452937.1

22. AMP nucleosidase, EC 3.2.2.4
   AMP + H2O → Adenine + Alpha-D-Ribose 5-phosphate  (cytosol)

23. Cytidine deaminase, EC 3.5.4.5
   Cytidine + H+ + H2O → Ammonium + Uridine  (cytosol)
   Genes: WP_036452942.1

24. Cytidylate kinase (CMP), EC 2.7.4.25
   ATP + CMP ⇌ ADP + CDP  (cytosol)
   Genes: WP_036452101.1

25. Ribonucleoside-diphosphate reductase (CDP) (glutaredoxin)
   CDP + Glutaredoxin (reduced) → DCDP + Glutaredoxin (oxidized) + H2O  (cytosol)

26. Cytidylate kinase (dCMP), EC 2.7.4.25
   ATP + DCMP ⇌ ADP + DCDP  (cytosol)
   Genes: WP_036452101.1

27. Nucleoside-diphosphate kinase (ATP:dCDP), EC 2.7.4.6
   ATP + DCDP ⇌ ADP + DCTP  (cytosol)

28. Deoxyadenylate kinase, EC 2.7.4.3
   ATP + DAMP ⇌ ADP + DADP  (cytosol)
   Genes: WP_036452870.1

29. Deoxyuridine kinase (ATP:Deoxyuridine), EC 2.7.1.21
   ATP + Deoxyuridine → ADP + DUMP + H+  (cytosol)
   Genes: WP_036452832.1

30. Uridylate kinase (dUMP), EC 2.7.4.9
   ATP + DUMP ⇌ ADP + DUDP  (cytosol)
   Genes: WP_036452101.1 or WP_036452509.1 or WP_036453006.1

31. Nucleoside-diphosphate kinase (ATP:GDP), EC 2.7.4.6
   ATP + GDP ⇌ ADP + GTP  (cytosol)

32. Nicotinate-nucleotide adenylyltransferase, EC 2.7.7.18
   ATP + H+ + Nicotinate D-ribonucleotide ⇌ Deamino-NAD+ + Diphosphate  (cytosol)
   Genes: WP_036452814.1

33. 5'-nucleotidase (UMP), EC 3.1.3.5
   H2O + UMP → Phosphate + Uridine  (periplasm)
   Genes: WP_036452955.1

34. 5'-nucleotidase (dCMP), EC 3.1.3.89
   DCMP + H2O → Deoxycytidine + Phosphate  (cytosol)

35. Nucleoside-triphosphatase (ITP), EC 3.6.1.5
   H2O + ITP → H+ + IDP + Phosphate  (cytosol)
   Genes: WP_036453089.1

36. Nucleoside-triphosphatase (GTP), EC 3.6.5.6
   GTP + H2O → GDP + H+ + Phosphate  (cytosol)
   Genes: WP_036453089.1

37. Nucleoside-triphosphatase (CTP), EC 3.6.1.5
   CTP + H2O → CDP + H+ + Phosphate  (cytosol)
   Genes: WP_036453089.1

38. Pyruvate kinase(2), EC 2.7.1.40
   H+ + Phosphoenolpyruvate + UDP → Pyruvate + UTP  (cytosol)

39. Ribonucleoside triphosphate reductase  ATP, EC 1.17.4.2
   ATP + Reduced thioredoxin → DATP + H2O + Oxidized thioredoxin  (cytosol)

40. Ribonucleoside triphosphate reductase  GTP, EC 1.17.4.2
   GTP + Reduced thioredoxin → DGTP + H2O + Oxidized thioredoxin  (cytosol)

41. Ribonucleoside triphosphate reductase  CTP, EC 1.17.4.2
   CTP + Reduced thioredoxin → DCTP + H2O + Oxidized thioredoxin  (cytosol)

42. Thymidine kinase (ATP:thymidine), EC 2.7.1.21
   ATP + Thymidine → ADP + DTMP + H+  (cytosol)
   Genes: WP_036452832.1

43. DTMP kinase, EC 2.7.4.9
   ATP + DTMP ⇌ ADP + DTDP  (cytosol)
   Genes: WP_036453006.1

44. Nucleoside-diphosphate kinase (ATP:dTDP), EC 2.7.4.6
   ATP + DTDP ⇌ ADP + DTTP  (cytosol)

Genes: WP_036452273.1, WP_036452870.1, WP_036452937.1, WP_036451734.1, WP_036452942.1, WP_036452101.1, WP_036453006.1, WP_036452832.1, WP_036451680.1, WP_036451683.1, WP_036453085.1, WP_036452935.1, WP_036452814.1, WP_036452955.1, WP_036453089.1, WP_036452509.1, WP_036451887.1